Organism: Populus trichocarpa
Source: PlantRegMap (part 2 of 2)
Method: promoter scan with the factor's binding motif, no further support

Genes with the motif in their promoter, continued:
Potri.008G161700, Potri.008G163400, Potri.008G170600, Potri.008G171500, Potri.008G176300, Potri.008G185600, Potri.008G186300, Potri.008G187300, Potri.008G189600, Potri.008G190400, Potri.008G192200, Potri.008G196300, Potri.008G199200, Potri.008G201100, Potri.008G205000, Potri.008G206500, Potri.008G209200, Potri.008G209900, Potri.008G211100, Potri.008G211700, Potri.008G214700, Potri.008G215700, Potri.008G218300, Potri.008G222600, Potri.008G224300,
Potri.008G225700, Potri.009G001400, Potri.009G003300, Potri.009G007200, Potri.009G008300, Potri.009G008800, Potri.009G010100, Potri.009G010200, Potri.009G011200, Potri.009G012700, Potri.009G015900, Potri.009G017500, Potri.009G017700, Potri.009G017800, Potri.009G019500, Potri.009G019800, Potri.009G024300, Potri.009G028800, Potri.009G037600, Potri.009G040100, Potri.009G045100, Potri.009G045500, Potri.009G050600, Potri.009G051100, Potri.009G051900,
Potri.009G053800, Potri.009G057200, Potri.009G057600, Potri.009G060100, Potri.009G061900, Potri.009G065700, Potri.009G069200, Potri.009G074100, Potri.009G074200, Potri.009G074500, Potri.009G079000, Potri.009G081500, Potri.009G082100, Potri.009G082900, Potri.009G085200, Potri.009G085300, Potri.009G091700, Potri.009G093100, Potri.009G093900, Potri.009G095600, Potri.009G096100, Potri.009G096600, Potri.009G099800, Potri.009G101300, Potri.009G101900,
Potri.009G102300, Potri.009G105100, Potri.009G105700, Potri.009G108100, Potri.009G110400, Potri.009G110700, Potri.009G112200, Potri.009G112700, Potri.009G112800, Potri.009G115500, Potri.009G116500, Potri.009G117700, Potri.009G119500, Potri.009G122000, Potri.009G122200, Potri.009G126200, Potri.009G128100, Potri.009G128400, Potri.009G134300, Potri.009G134600, Potri.009G140200, Potri.009G140400, Potri.009G143000, Potri.009G152500, Potri.009G153300,
Potri.009G154400, Potri.009G155600, Potri.009G155900, Potri.009G156300, Potri.009G156600, Potri.009G157600, Potri.009G157900, Potri.009G158800, Potri.009G159300, Potri.009G165500, Potri.009G170000, Potri.009G170200, Potri.009G170500, Potri.010G001200, Potri.010G003900, Potri.010G004000, Potri.010G005400, Potri.010G009300, Potri.010G010700, Potri.010G016600, Potri.010G018000, Potri.010G020100, Potri.010G024700, Potri.010G025600, Potri.010G026200,
Potri.010G027600, Potri.010G028300, Potri.010G029500, Potri.010G030500, Potri.010G031500, Potri.010G034600, Potri.010G034800, Potri.010G038400, Potri.010G038600, Potri.010G038900, Potri.010G045500, Potri.010G046800, Potri.010G048400, Potri.010G049800, Potri.010G050900, Potri.010G052600, Potri.010G053600, Potri.010G054500, Potri.010G054600, Potri.010G057600, Potri.010G058200, Potri.010G063000, Potri.010G070700, Potri.010G071800, Potri.010G073300,
Potri.010G073700, Potri.010G075000, Potri.010G076900, Potri.010G077700, Potri.010G078900, Potri.010G079600, Potri.010G079800, Potri.010G080300, Potri.010G085000, Potri.010G086200, Potri.010G086300, Potri.010G089400, Potri.010G089600, Potri.010G090800, Potri.010G096900, Potri.010G097900, Potri.010G098800, Potri.010G103100, Potri.010G103200, Potri.010G106300, Potri.010G106400, Potri.010G106500, Potri.010G110500, Potri.010G112100, Potri.010G113300,
Potri.010G113600, Potri.010G116600, Potri.010G119500, Potri.010G119700, Potri.010G122000, Potri.010G123200, Potri.010G123600, Potri.010G123900, Potri.010G125000, Potri.010G125600, Potri.010G126400, Potri.010G128800, Potri.010G131100, Potri.010G132400, Potri.010G137400, Potri.010G138200, Potri.010G140700, Potri.010G141300, Potri.010G143000, Potri.010G146300, Potri.010G155500, Potri.010G163300, Potri.010G163700, Potri.010G165000, Potri.010G165100,
Potri.010G165200, Potri.010G167200, Potri.010G168200, Potri.010G169800, Potri.010G170000, Potri.010G170500, Potri.010G171100, Potri.010G172800, Potri.010G172900, Potri.010G175500, Potri.010G177600, Potri.010G181200, Potri.010G181800, Potri.010G184100, Potri.010G184200, Potri.010G184300, Potri.010G188600, Potri.010G189300, Potri.010G190600, Potri.010G195300, Potri.010G202900, Potri.010G205200, Potri.010G205600, Potri.010G207100, Potri.010G207800,
Potri.010G207900, Potri.010G208800, Potri.010G211200, Potri.010G213400, Potri.010G214500, Potri.010G217600, Potri.010G217900, Potri.010G219700, Potri.010G221400, Potri.010G221800, Potri.010G226800, Potri.010G227200, Potri.010G228800, Potri.010G229000, Potri.010G229900, Potri.010G231200, Potri.010G232400, Potri.010G233900, Potri.010G234500, Potri.010G235200, Potri.010G238100, Potri.010G240000, Potri.010G240900, Potri.010G241300, Potri.010G241800,
Potri.010G242000, Potri.010G248200, Potri.010G249700, Potri.010G251800, Potri.010G253800, Potri.011G001100, Potri.011G002200, Potri.011G002500, Potri.011G003200, Potri.011G004900, Potri.011G006900, Potri.011G007700, Potri.011G011800, Potri.011G015900, Potri.011G017200, Potri.011G024200, Potri.011G025500, Potri.011G027000, Potri.011G032500, Potri.011G039500, Potri.011G039600, Potri.011G041500, Potri.011G041700, Potri.011G046100, Potri.011G046400,
Potri.011G047000, Potri.011G051300, Potri.011G052100, Potri.011G052700, Potri.011G054300, Potri.011G055400, Potri.011G056300, Potri.011G056600, Potri.011G057500, Potri.011G063200, Potri.011G063600, Potri.011G063700, Potri.011G063900, Potri.011G068000, Potri.011G069100, Potri.011G070400, Potri.011G071400, Potri.011G075200, Potri.011G078400, Potri.011G083000, Potri.011G083100, Potri.011G086900, Potri.011G087600, Potri.011G087800, Potri.011G090000,
Potri.011G091100, Potri.011G095300, Potri.011G096400, Potri.011G103000, Potri.011G103100, Potri.011G105300, Potri.011G107700, Potri.011G124000, Potri.011G124600, Potri.011G125500, Potri.011G125700, Potri.011G128300, Potri.011G130400, Potri.011G132100, Potri.011G132200, Potri.011G132300, Potri.011G133100, Potri.011G135200, Potri.011G137600, Potri.011G141100, Potri.011G141200, Potri.011G144500, Potri.011G146200, Potri.011G153000, Potri.011G153100,
Potri.011G153900, Potri.011G162000, Potri.011G162400, Potri.011G165100, Potri.011G165700, Potri.011G167600, Potri.012G000500, Potri.012G001500, Potri.012G005000, Potri.012G006100, Potri.012G007700, Potri.012G009300, Potri.012G010400, Potri.012G010500, Potri.012G011500, Potri.012G012200, Potri.012G014600, Potri.012G016700, Potri.012G018800, Potri.012G019900, Potri.012G021300, Potri.012G022400, Potri.012G026000, Potri.012G026300, Potri.012G027000,
Potri.012G027300, Potri.012G028300, Potri.012G029700, Potri.012G030100, Potri.012G030800, Potri.012G033100, Potri.012G036700, Potri.012G038300, Potri.012G039500, Potri.012G039900, Potri.012G044600, Potri.012G044700, Potri.012G045400, Potri.012G047800, Potri.012G048800, Potri.012G055400, Potri.012G055500, Potri.012G056600, Potri.012G059400, Potri.012G061500, Potri.012G062700, Potri.012G063000, Potri.012G064600, Potri.012G064700, Potri.012G065000,
Potri.012G065100, Potri.012G065700, Potri.012G066300, Potri.012G067000, Potri.012G068300, Potri.012G068700, Potri.012G071700, Potri.012G077800, Potri.012G079600, Potri.012G080400, Potri.012G081000, Potri.012G081200, Potri.012G081600, Potri.012G082200, Potri.012G083400, Potri.012G085400, Potri.012G087800, Potri.012G088000, Potri.012G092700, Potri.012G094900, Potri.012G095700, Potri.012G098300, Potri.012G099700, Potri.012G102900, Potri.012G105900,
Potri.012G108700, Potri.012G109300, Potri.012G109400, Potri.012G112400, Potri.012G114300, Potri.012G115400, Potri.012G115800, Potri.012G116400, Potri.012G116500, Potri.012G122200, Potri.012G122600, Potri.012G122900, Potri.012G123200, Potri.012G127000, Potri.012G130700, Potri.012G132700, Potri.012G132900, Potri.012G137000, Potri.012G140700, Potri.012G142200, Potri.012G144200, Potri.012G145100, Potri.012G145400, Potri.013G003100, Potri.013G008900,
Potri.013G015600, Potri.013G016100, Potri.013G025800, Potri.013G026400, Potri.013G026500, Potri.013G030600, Potri.013G031400, Potri.013G033400, Potri.013G037100, Potri.013G037600, Potri.013G042200, Potri.013G042700, Potri.013G045700, Potri.013G051100, Potri.013G052200, Potri.013G054500, Potri.013G055900, Potri.013G056400, Potri.013G061900, Potri.013G069700, Potri.013G070000, Potri.013G075900, Potri.013G077200, Potri.013G080400, Potri.013G080500,
Potri.013G082700, Potri.013G085900, Potri.013G087600, Potri.013G087800, Potri.013G091400, Potri.013G092000, Potri.013G095600, Potri.013G097500, Potri.013G098600, Potri.013G098700, Potri.013G099100, Potri.013G099500, Potri.013G102700, Potri.013G103300, Potri.013G103800, Potri.013G105000, Potri.013G105100, Potri.013G111800, Potri.013G115100, Potri.013G116200, Potri.013G118700, Potri.013G122800, Potri.013G126000, Potri.013G126300, Potri.013G128800,
Potri.013G134800, Potri.013G144500, Potri.013G146300, Potri.013G146500, Potri.013G146800, Potri.013G157300, Potri.013G157600, Potri.013G158500, Potri.013G159200, Potri.014G005000, Potri.014G006600, Potri.014G009900, Potri.014G011700, Potri.014G015100, Potri.014G019600, Potri.014G020300, Potri.014G027000, Potri.014G028700, Potri.014G029100, Potri.014G030100, Potri.014G032400, Potri.014G032500, Potri.014G033800, Potri.014G036000, Potri.014G036900,
Potri.014G042000, Potri.014G046300, Potri.014G046700, Potri.014G047700, Potri.014G047800, Potri.014G052900, Potri.014G053600, Potri.014G054300, Potri.014G055100, Potri.014G056000, Potri.014G056200, Potri.014G056900, Potri.014G061400, Potri.014G062800, Potri.014G063100, Potri.014G064800, Potri.014G065400, Potri.014G067300, Potri.014G070100, Potri.014G070700, Potri.014G077600, Potri.014G078700, Potri.014G078800, Potri.014G080600, Potri.014G083900,
Potri.014G089300, Potri.014G090400, Potri.014G093300, Potri.014G096100, Potri.014G097100, Potri.014G098400, Potri.014G099900, Potri.014G101700, Potri.014G103800, Potri.014G104000, Potri.014G105000, Potri.014G106000, Potri.014G111400, Potri.014G112600, Potri.014G117600, Potri.014G117900, Potri.014G119000, Potri.014G121600, Potri.014G123900, Potri.014G126100, Potri.014G126200, Potri.014G126500, Potri.014G128300, Potri.014G129000, Potri.014G129200,
Potri.014G130000, Potri.014G130500, Potri.014G131400, Potri.014G132400, Potri.014G135300, Potri.014G136000, Potri.014G136300, Potri.014G136400, Potri.014G137900, Potri.014G140900, Potri.014G146700, Potri.014G149000, Potri.014G153600, Potri.014G154500, Potri.014G154700, Potri.014G157100, Potri.014G157800, Potri.014G158800, Potri.014G161200, Potri.014G162300, Potri.014G165300, Potri.014G166400, Potri.014G166700, Potri.014G168600, Potri.014G169400,
Potri.014G170200, Potri.014G170800, Potri.014G171200, Potri.014G171900, Potri.014G172300, Potri.014G175300, Potri.014G178000, Potri.014G178900, Potri.014G182600, Potri.014G182900, Potri.014G183600, Potri.014G183700, Potri.014G184700, Potri.014G185500, Potri.014G185600, Potri.014G185900, Potri.014G186200, Potri.014G186400, Potri.014G187600, Potri.014G188700, Potri.014G192300, Potri.014G193100, Potri.014G193400, Potri.014G193500, Potri.014G194500,
Potri.014G195900, Potri.014G196300, Potri.015G000400, Potri.015G000600, Potri.015G002100, Potri.015G004800, Potri.015G007700, Potri.015G011200, Potri.015G011700, Potri.015G012400, Potri.015G012800, Potri.015G012900, Potri.015G014300, Potri.015G014900, Potri.015G015100, Potri.015G016400, Potri.015G016600, Potri.015G017100, Potri.015G017500, Potri.015G021000, Potri.015G021200, Potri.015G028900, Potri.015G029700, Potri.015G030400, Potri.015G031300,
Potri.015G034600, Potri.015G036600, Potri.015G037200, Potri.015G038800, Potri.015G039400, Potri.015G039700, Potri.015G041100, Potri.015G041200, Potri.015G042100, Potri.015G042900, Potri.015G043900, Potri.015G045500, Potri.015G047500, Potri.015G047600, Potri.015G047900, Potri.015G050400, Potri.015G050600, Potri.015G052100, Potri.015G052600, Potri.015G052800, Potri.015G053200, Potri.015G053300, Potri.015G054200, Potri.015G055900, Potri.015G058000,
Potri.015G058900, Potri.015G063300, Potri.015G063400, Potri.015G064400, Potri.015G066500, Potri.015G066700, Potri.015G070200, Potri.015G070800, Potri.015G075100, Potri.015G075700, Potri.015G076500, Potri.015G078000, Potri.015G080600, Potri.015G087400, Potri.015G087900, Potri.015G088000, Potri.015G089300, Potri.015G089800, Potri.015G092000, Potri.015G092300, Potri.015G095100, Potri.015G096900, Potri.015G097700, Potri.015G097900, Potri.015G098200,
Potri.015G100400, Potri.015G102200, Potri.015G104600, Potri.015G105600, Potri.015G109200, Potri.015G112300, Potri.015G115700, Potri.015G117000, Potri.015G118400, Potri.015G119300, Potri.015G121100, Potri.015G121700, Potri.015G122500, Potri.015G122700, Potri.015G124200, Potri.015G124800, Potri.015G126800, Potri.015G128000, Potri.015G128900, Potri.015G133400, Potri.015G136300, Potri.015G139000, Potri.015G141800, Potri.015G141900, Potri.015G142100,
Potri.015G144200, Potri.015G145000, Potri.015G145300, Potri.016G001300, Potri.016G001600, Potri.016G002500, Potri.016G009400, Potri.016G010700, Potri.016G011500, Potri.016G011700, Potri.016G011900, Potri.016G012000, Potri.016G014800, Potri.016G018500, Potri.016G018700, Potri.016G019300, Potri.016G019400, Potri.016G024500, Potri.016G025500, Potri.016G026200, Potri.016G031600, Potri.016G032600, Potri.016G042400, Potri.016G044000, Potri.016G047000,
Potri.016G049200, Potri.016G052400, Potri.016G052800, Potri.016G056600, Potri.016G058000, Potri.016G059400, Potri.016G059600, Potri.016G060300, Potri.016G064300, Potri.016G065800, Potri.016G067000, Potri.016G068800, Potri.016G069800, Potri.016G071300, Potri.016G071900, Potri.016G072500, Potri.016G072900, Potri.016G075800, Potri.016G076300, Potri.016G076600, Potri.016G076700, Potri.016G076900, Potri.016G080600, Potri.016G080900, Potri.016G081500,
Potri.016G082000, Potri.016G086200, Potri.016G089800, Potri.016G090100, Potri.016G090900, Potri.016G092500, Potri.016G095600, Potri.016G096400, Potri.016G096900, Potri.016G097900, Potri.016G098100, Potri.016G100000, Potri.016G106200, Potri.016G107700, Potri.016G107800, Potri.016G108900, Potri.016G116400, Potri.016G117400, Potri.016G118900, Potri.016G124700, Potri.016G126400, Potri.016G129500, Potri.016G130700, Potri.016G130900, Potri.016G131200,
Potri.016G131800, Potri.016G135900, Potri.016G141500, Potri.016G142200, Potri.016G143600, Potri.016G143700, Potri.017G000300, Potri.017G000900, Potri.017G001000, Potri.017G002100, Potri.017G004600, Potri.017G006000, Potri.017G007300, Potri.017G010400, Potri.017G014400, Potri.017G018200, Potri.017G023200, Potri.017G024700, Potri.017G025700, Potri.017G026600, Potri.017G028600, Potri.017G030900, Potri.017G036400, Potri.017G036600, Potri.017G038600,
Potri.017G038700, Potri.017G038900, Potri.017G039500, Potri.017G041000, Potri.017G042700, Potri.017G044200, Potri.017G044300, Potri.017G044500, Potri.017G045300, Potri.017G056600, Potri.017G056700, Potri.017G057400, Potri.017G057800, Potri.017G058100, Potri.017G058300, Potri.017G058400, Potri.017G059400, Potri.017G060000, Potri.017G063200, Potri.017G064600, Potri.017G064800, Potri.017G065300, Potri.017G065900, Potri.017G066300, Potri.017G066500,
Potri.017G066900, Potri.017G068500, Potri.017G068900, Potri.017G069000, Potri.017G072200, Potri.017G072400, Potri.017G072500, Potri.017G081400, Potri.017G081500, Potri.017G083300, Potri.017G085900, Potri.017G089000, Potri.017G089400, Potri.017G091400, Potri.017G091600, Potri.017G093100, Potri.017G093600, Potri.017G094300, Potri.017G095400, Potri.017G096900, Potri.017G097400, Potri.017G098000, Potri.017G099700, Potri.017G103200, Potri.017G103600,
Potri.017G103700, Potri.017G106800, Potri.017G110800, Potri.017G112800, Potri.017G113400, Potri.017G114600, Potri.017G115300, Potri.017G115700, Potri.017G116400, Potri.017G119100, Potri.017G119800, Potri.017G119900, Potri.017G120700, Potri.017G120800, Potri.017G142200, Potri.017G150900, Potri.017G153100, Potri.017G154500, Potri.017G154900, Potri.018G000500, Potri.018G000600, Potri.018G000700, Potri.018G002000, Potri.018G004700, Potri.018G005900,
Potri.018G006600, Potri.018G011700, Potri.018G015000, Potri.018G015100, Potri.018G019600, Potri.018G023200, Potri.018G024300, Potri.018G026500, Potri.018G030200, Potri.018G032700, Potri.018G032900, Potri.018G035500, Potri.018G038700, Potri.018G039100, Potri.018G039700, Potri.018G043600, Potri.018G045100, Potri.018G045700, Potri.018G047800, Potri.018G053200, Potri.018G054000, Potri.018G055100, Potri.018G058600, Potri.018G059200, Potri.018G059400,
Potri.018G061800, Potri.018G063400, Potri.018G063700, Potri.018G064700, Potri.018G064900, Potri.018G065600, Potri.018G066400, Potri.018G067200, Potri.018G068200, Potri.018G068400, Potri.018G070300, Potri.018G075800, Potri.018G079100, Potri.018G081500, Potri.018G082100, Potri.018G084500, Potri.018G085300, Potri.018G085400, Potri.018G089300, Potri.018G089900, Potri.018G090600, Potri.018G092400, Potri.018G095600, Potri.018G095800, Potri.018G102100,
Potri.018G103400, Potri.018G104600, Potri.018G105900, Potri.018G113200, Potri.018G114300, Potri.018G114400, Potri.018G116500, Potri.018G116700, Potri.018G117600, Potri.018G117700, Potri.018G118800, Potri.018G119300, Potri.018G120500, Potri.018G120800, Potri.018G121900, Potri.018G122600, Potri.018G123800, Potri.018G125200, Potri.018G125800, Potri.018G129300, Potri.018G134800, Potri.018G135300, Potri.018G141700, Potri.018G142900, Potri.018G148000,
Potri.018G149600, Potri.019G000100, Potri.019G000200, Potri.019G001400, Potri.019G001900, Potri.019G006400, Potri.019G010000, Potri.019G010400, Potri.019G012400, Potri.019G012600, Potri.019G012700, Potri.019G012900, Potri.019G013000, Potri.019G014400, Potri.019G017900, Potri.019G019200, Potri.019G023000, Potri.019G027000, Potri.019G028900, Potri.019G029400, Potri.019G030000, Potri.019G031100, Potri.019G031900, Potri.019G032100, Potri.019G035900,
Potri.019G036300, Potri.019G036400, Potri.019G037000, Potri.019G037800, Potri.019G041700, Potri.019G043500, Potri.019G044700, Potri.019G044800, Potri.019G047100, Potri.019G048900, Potri.019G049900, Potri.019G056300, Potri.019G062300, Potri.019G062400, Potri.019G066700, Potri.019G066800, Potri.019G066900, Potri.019G067000, Potri.019G068000, Potri.019G068100, Potri.019G069900, Potri.019G073100, Potri.019G073300, Potri.019G076200, Potri.019G076500,
Potri.019G082000, Potri.019G084900, Potri.019G086100, Potri.019G087500, Potri.019G088700, Potri.019G089300, Potri.019G093700, Potri.019G094200, Potri.019G094400, Potri.019G094500, Potri.019G094800, Potri.019G095100, Potri.019G101600, Potri.019G102200, Potri.019G105200, Potri.019G107100, Potri.019G108300, Potri.019G108800, Potri.019G109500, Potri.019G109900, Potri.019G111100, Potri.019G111300, Potri.019G115400, Potri.019G127300, Potri.019G127700,
Potri.019G127800, Potri.019G128300, Potri.019G132200, Potri.019G132900, Potri.T002500, Potri.T002800, Potri.T003400, Potri.T004400, Potri.T007900, Potri.T009300, Potri.T011400, Potri.T016600, Potri.T017100, Potri.T022000, Potri.T022600, Potri.T024200, Potri.T024600, Potri.T024800, Potri.T029200, Potri.T029900, Potri.T030100, Potri.T031000, Potri.T033800, Potri.T036000, Potri.T037000,
Potri.T039900, Potri.T042000, Potri.T042600, Potri.T043400, Potri.T044000, Potri.T045800, Potri.T047400, Potri.T052700, Potri.T056600, Potri.T057300, Potri.T061700, Potri.T065200, Potri.T067200, Potri.T068300, Potri.T068400, Potri.T069600, Potri.T070900, Potri.T071800, Potri.T074300, Potri.T077400, Potri.T082600, Potri.T087200, Potri.T091500, Potri.T092600, Potri.T094400,
Potri.T094800, Potri.T099000, Potri.T099900, Potri.T101900, Potri.T104700, Potri.T105400, Potri.T108900, Potri.T109300, Potri.T109400, Potri.T109800, Potri.T110200, Potri.T110300, Potri.T113400, Potri.T114300, Potri.T114600, Potri.T115500, Potri.T115700, Potri.T116900, Potri.T117000, Potri.T117600, Potri.T118000, Potri.T118500, Potri.T119700, Potri.T121300, Potri.T124000,
Potri.T125100, Potri.T129900, Potri.T131900, Potri.T133600, Potri.T139600, Potri.T141100, Potri.T141400, Potri.T144400, Potri.T146200, Potri.T146300, Potri.T147800, Potri.T150300, Potri.T153300, Potri.T153900, Potri.T155800, Potri.T157100, Potri.T159700, Potri.T164500, Potri.T164800, Potri.T164900, Potri.T166500, Potri.T172200, Potri.T174700, Potri.T175800, Potri.T177300,
Potri.T178500, Potri.T181200, Potri.T181800, Potri.T181900, Potri.T182100

Regulon: Potri.019G073300 targets
